Organism: Megalodesulfovibrio gigas DSM 1382 = ATCC 19364. Proteins placed by automatic annotation (unreviewed entries).

Sub-pathway: 7,8-dihydrofolate from 2-amino-4-hydroxy-6-hydroxymethyl-7,8-dihydropteridine diphosphate and 4-aminobenzoate
Step 1 of 2: dihydropteroate synthase (EC 2.5.1.15). Genes: DGI_0301 (T2G7R2)
  (7,8-dihydropterin-6-yl)methyl diphosphate + 4-aminobenzoate = 7,8-dihydropteroate + diphosphate [RHEA:19949]

Not placed at a step:
Other members. Genes: DGI_2277 (T2GD25)

Pathway: tetrahydrofolate biosynthesis (cofactor biosynthesis) in Megalodesulfovibrio gigas DSM 1382 = ATCC 19364.
